tRNA modification in Methanomassiliicoccales archaeon LGM-DZ1

Genome GCA_030168595.1 (Thermoplasmatota); 31 of 67 orthologous groups present.

- DusA, tRNA-dihydrouridine synthase (COG0042; EC 1.3.1.91): O8W32_03390 (WII09880.1, 345 aa)
- MiaB, tRNA A37 methylthiotransferase MiaB (COG0621; EC 2.8.4.3): O8W32_03590 (WII09916.1, 411 aa)
- TsaC, tRNA A37 threonylcarbamoyladenosine synthetase subunit TsaC/SUA5/YrdC (COG0009; EC 2.7.7.87): O8W32_03480 (WII09897.1, 212 aa)
- TsaD, tRNA A37 threonylcarbamoyltransferase TsaD (COG0533; EC 2.3.1.234): O8W32_04215 (WII10029.1, 327 aa)
- Bud32, tRNA A37 threonylcarbamoyltransferase component Bud32 (COG3642): O8W32_06705 (WII08859.1, 208 aa)
- Pcc1, tRNA A37 threonylcarbamoyladenosine modification (KEOPS) complex,  Pcc1 subunit (COG2892): O8W32_03710 (WII09935.1, 79 aa)
- Trm11, tRNA G10 N-methylase Trm11 (COG1041; EC 2.1.1.214): O8W32_03900 (WII09972.1, 332 aa)
- QueC, 7-cyano-7-deazaguanine synthase (queuosine biosynthesis) (COG0603; EC 6.3.4.20): O8W32_03350 (WII09872.1, 228 aa)
- QueD, 6-pyruvoyl-tetrahydropterin synthase (COG0720; EC 4.1.2.50): O8W32_03355 (WII09873.1, 158 aa)
- QueE, 7-carboxy-7-deazaguanine synthase NrdG/QueE (COG0602; EC:4.3.99.3): O8W32_03345 (WII10040.1, 207 aa)
- QueG, Epoxyqueuosine reductase QueG (queuosine biosynthesis) (COG1600; EC 1.17.99.6): O8W32_00055 (WII09241.1, 266 aa)
- CCA1, tRNA nucleotidyltransferase (CCA-adding enzyme) (COG1746; EC 2.7.7.72): O8W32_03885 (WII09969.1, 442 aa)
- Cgi121, tRNA threonylcarbamoyladenosine modification (KEOPS) complex,  Cgi121 subunit (COG1617): O8W32_02390 (WII09692.1, 150 aa)
- Gcd14, tRNA A58 N-methylase Trm61 (COG2519; EC 2.1.1.220): O8W32_05710 (WII08667.1, 255 aa)
- Pus10, tRNA U54 and U55 pseudouridine synthase Pus10 (COG1258; EC 5.4.99.25): O8W32_06165 (WII08755.1, 407 aa)
- SEN2, tRNA splicing endonuclease subunit SEN34 (COG1676; EC 4.6.1.16): O8W32_05280 (WII08586.1, 348 aa)
- Tgt, Queuine/archaeosine tRNA-ribosyltransferase (COG0343; EC 2.4.2.29): O8W32_02255 (WII09666.1, 653 aa)
- TiaS, tRNA(Ile2) C34 agmatinyltransferase TiaS (COG1571; EC 6.3.4.22): O8W32_05415 (WII08613.1, 68 aa), O8W32_05420 (WII08614.1, 343 aa), O8W32_05960 (WII08715.1, 320 aa)
- TilS, tRNA(Ile)-lysidine synthase TilS/MesJ or tRNA-C32 2-thiocytidine synthase TtcA (COG0037; EC 6.3.4.19;EC 2.8.1.-): O8W32_00380 (WII09304.1, 352 aa)
- Trm5, tRNA-G37 N-methylase Trm5 (COG2520; EC 2.1.1.228): O8W32_05920 (WII08709.1, 352 aa), O8W32_08215 (WII09145.1, 339 aa)
- Trm7, tRNA-C32/G34 (ribose-2'-O)-methylase Trm7 (COG0293; EC 2.1.1.205): O8W32_05625 (WII08651.1, 228 aa)
- TrmA, tRNA/tmRNA/rRNA uracil-C5-methylase, TrmA/RlmC/RlmD family (COG2265; EC 2.1.1.35;EC 2.1.1.189;EC 2.1.1.190): O8W32_00435 (WII09314.1, 270 aa)
- TrmJ, tRNA-C32,U32 (ribose-2'-O)-methylase TrmJ or a related methyltransferase (COG0565; EC 2.1.1.200): O8W32_05160 (WII08562.1, 241 aa)
- Dcm, tRNA-C38 C5-methylase DNMT2/TRDMT1 (COG0270; EC 2.1.1.204): O8W32_04535 (WII08444.1, 414 aa), O8W32_07480 (WII09002.1, 366 aa)
- CmoM, tRNA-U34 5-carboxymethoxyuridine methylase CmoM (COG2227; EC:2.1.1.-): O8W32_02760 (WII09762.1, 250 aa), O8W32_07560 (WII09018.1, 375 aa), O8W32_07580 (WII09022.1, 405 aa), O8W32_07590 (WII09024.1, 241 aa)
- TrmY, tRNA pseudouridine-54 N-methylase (COG1901; EC 2.1.1.257): O8W32_01015 (WII09425.1, 197 aa)
- Trm1, tRNA-G26 N,N-dimethylase Trm1 (COG1867; EC 2.1.1.216): O8W32_00225 (WII09274.1, 373 aa)
- TruA, tRNA-U38,U39,U40 pseudouridine synthase TruA (COG0101; EC 5.4.99.12): O8W32_04595 (WII08456.1, 271 aa)
- TruB, tRNA-U55 pseudouridine synthase TruB (COG0130; EC 5.4.99.25): O8W32_06985 (WII08910.1, 508 aa)
- TruD, tRNA(Glu) U13 pseudouridine synthase TruD (COG0585; EC 5.4.99.27): O8W32_08135 (WII09129.1, 436 aa)
- Tyw1, Wyosine [tRNA(Phe)-imidazoG37] synthetase (COG0731; EC 4.1.3.44): O8W32_00875 (WII09398.1, 321 aa)
Not found in this genome: MiaA (COG0324), MiaE (COG4445), TsaB (COG1214), TsaE (COG0802), TcdA (COG1179), TrmB (COG0220), TrmD (COG0336), MnmA (COG0482), MnmC (COG4121), MnmE (COG0486), MnmG (COG0445), PcnB (COG0617), QueA (COG0809), QueFC (COG0780), SelU (COG2603), SpoU (COG0566), TadA (COG0590), Tan1 (COG1818), RluF (COG1187), Thg1 (COG4021), TmcA (COG1444), TmcAL (COG1323), Trl1 (COG5324), Trm4 (COG0144), TrmFO (COG1206), CmoB (COG0500), TapT (COG1187), TrmK (COG2384), TrmL (COG0219), TrmN6 (COG4123), TrmO (COG1720), TrmR (COG4122), Trm10 (COG2419), Trm14 (COG0116), Tyw3 (COG1590),  (COG2117)
